A pathway in Gallus gallus.

Steps of the pathway:
- Acetoacetate [mitochondrial matrix] <=> Acetoacetyl-CoA [mitochondrial matrix] (also taking part, side not shown in the drawing: Succinate [mitochondrial matrix], Succinyl-CoA [mitochondrial matrix]; catalysed by OXCT1 [mitochondrial matrix]; linked disease: Succinyl-CoA:3-oxoacid CoA transferase deficiency; Rhea 25483; PMID 9380443)
- Acetoacetate [mitochondrial matrix] <=> 3-hydroxybutyric acid [mitochondrial matrix] (catalysed by BDH1A [mitochondrial matrix]; Rhea 20524)
- Acetoacetyl-CoA [mitochondrial matrix] + HSCoA [mitochondrial matrix] <=> Acetyl-CoA [mitochondrial matrix] (catalysed by ACAT1 [mitochondrial matrix]; linked disease: Methylacetoacetyl-CoA thiolase deficiency; Rhea 21039)
- Acetyl-CoA [mitochondrial matrix] is converted to Acetoacetyl-CoA [mitochondrial matrix] (catalysed by ACAT2 [mitochondrial matrix]; linked disease: Cytosolic acetoacetyl-CoA thiolase deficiency; Rhea 21037)
- Acetoacetyl-CoA [mitochondrial matrix] + Acetyl-CoA [mitochondrial matrix] is converted to HMG-CoA [mitochondrial matrix] (catalysed by HMGCS1 [mitochondrial matrix]; Rhea 24406)
- HMG-CoA [mitochondrial matrix] leads to [Cholesterol synthesis] (dashed line)
- HMG-CoA [mitochondrial matrix] leads to [Cholesterol synthesis disorders] (dashed line)

Gene products (5): ACAT1, HMGCS1, BDH1A, OXCT1, ACAT2

Small molecules: HSCoA (CHEBI:15346), Succinyl-CoA (CHEBI:15380), Succinate (CHEBI:30031), Acetyl-CoA (HMDB0001206), HMG-CoA (CHEBI:15467), Acetoacetate (CHEBI:13705), 3-hydroxybutyric acid (ChEBI 20067), Acetoacetyl-CoA (HMDB0001484)

This is the pathway: Disorders in ketolysis
Organism: Gallus gallus. WikiPathways WP5195.
This pathway was inferred from Homo sapiens pathway WP5195.gpml (WP5195_r141354) with a 100.0% conversion rate.
Classified as: succinyl-CoA:3-oxoacid transferase deficiency pathway; ketone bodies degradation pathway; classic metabolic pathway; beta-ketothiolase deficiency; cholesterol biosynthetic pathway

The disorders of Ketolysis pathway described the molecular mechanism utilized under starvation or fasting conditions. 
This pathway was inspired by Chapter 23 of the book of Blau, edition 4 (ISBN 3642403360 (978-3642403361)), Figure 23.3. 
For the ketone body pathway see: WP5175

Linked pathways: Cholesterol synthesis; Cholesterol synthesis disorders
Diagram labels: Cytosol; Legend; Disease; Metabolite; Protein; Pathway; Mitochondrial matrix; Multistep process
Notes on components:
- HMG-CoA: referred to as β-Hydroxy-β-methylglutaryl-CoA in the book by Blau et al.
- ACAT1: AKA Acetyl-CoA acetyltransferase
- ACAT2: AKA Acetyl-CoA acetyltransferase
References:
- AMM, Morris (2012) Inborn metabolic diseases ISBN: 978-3-642-15720-2.
- Fukao T et al. (1997) Enzymes of ketone body utilization in human tissues: protein and messenger RNA levels of succinyl-coenzyme A (CoA):3-ketoacid CoA transferase and mitochondrial and cytosolic acetoacetyl-CoA thiolases. Pediatr Res. PMID 9380443
- Blau, Nenad et al. (2014) Physician's Guide to the Diagnosis, Treatment, and Follow-Up of Inherited Metabolic Diseases ISBN: 978-3-642-40337-8.